A KEGG organism pathway
Organism: Pseudarthrobacter defluvii (Prokaryotes > Bacteria > Actinomycetota > Pseudarthrobacter)
The steps and any description are KEGG's general ones. This genome's genes are matched to them by orthology.
Only part of this genome's gene assignments is listed here.

[Reactions]
* Urea => CO2. Urea + H2O <=> CO2 + 2 Ammonia (R00131, EC 3.5.1.5). Catalysed by urease subunit alpha: ureC (JCQ34_01390); urease subunit beta: JCQ34_01385; urease subunit gamma: JCQ34_01380.
* Urea => Urea-1-carboxylate. ATP + Urea + HCO3- <=> ADP + Orthophosphate + Urea-1-carboxylate (R00774, EC 6.3.4.6). Catalysed by urea/guanidine carboxylase: uca (JCQ34_01135).
* Urea-1-carboxylate => CO2. Urea-1-carboxylate + H2O <=> 2 CO2 + 2 Ammonia (R00005, EC 3.5.1.54). Catalysed by allophanate hydrolase: atzF (JCQ34_01140).
* Urea => HCO3-. Urea + 2 H2O <=> HCO3- + 2 Ammonia (R13420, EC 3.5.1.5). Catalysed by urease subunit alpha: ureC; urease subunit beta: JCQ34_01385; urease subunit gamma: JCQ34_01380.
* ATP + Guanidine + HCO3- <=> ADP + Orthophosphate + Carboxyguanidine (R13626, EC 6.3.4.26). Catalysed by urea/guanidine carboxylase: uca.
* Carboxyguanidine + H2O <=> Urea-1-carboxylate + Ammonia (R13628, EC 3.5.1.140). Catalysed by carboxyguanidine deiminase: JCQ34_01125; carboxyguanidine deiminase: JCQ34_01130.

Name of this pathway: Atrazine degradation - Pseudarthrobacter defluvii
KEGG pathway pdel00791
Class: Metabolism > Xenobiotics biodegradation and metabolism
